L-lysine biosynthesis via DAP pathway in Caulifigura coniformis

Class: Amino-acid biosynthesis. Proteins placed by automatic annotation (unreviewed entries).

Sub-pathway: (S)-tetrahydrodipicolinate from L-aspartate
Step 1 of 4: aspartate kinase (EC 2.7.2.4). Genes: lysC (Pan44_12240, A0A517SAQ5)
  L-aspartate + ATP = 4-phospho-L-aspartate + ADP [RHEA:23776]
Step 2 of 4: aspartate-semialdehyde dehydrogenase (EC 1.2.1.11). Genes: asd2 (Pan44_08990, A0A517S9X6)
  L-aspartate 4-semialdehyde + phosphate + NADP(+) = 4-phospho-L-aspartate + NADPH + H(+) [RHEA:24284]
Step 3 of 4: 4-hydroxy-tetrahydrodipicolinate synthase (EC 4.3.3.7). Genes: dapA_2 (Pan44_47240, A0A517SKL6)
  L-aspartate 4-semialdehyde + pyruvate = (2S,4S)-4-hydroxy-2,3,4,5-tetrahydrodipicolinate + H2O + H(+) [RHEA:34171]
Step 4 of 4: 4-hydroxy-tetrahydrodipicolinate reductase (EC 1.17.1.8). Genes: dapB (Pan44_31840, A0A517SG83)
  (S)-2,3,4,5-tetrahydrodipicolinate + NADP(+) + H2O = (2S,4S)-4-hydroxy-2,3,4,5-tetrahydrodipicolinate + NADPH + H(+) [RHEA:35331]
  (S)-2,3,4,5-tetrahydrodipicolinate + NAD(+) + H2O = (2S,4S)-4-hydroxy-2,3,4,5-tetrahydrodipicolinate + NADH + H(+) [RHEA:35323]

Sub-pathway: LL-2,6-diaminopimelate from (S)-tetrahydrodipicolinate (aminotransferase route)
Step 1 of 1: LL-diaminopimelate aminotransferase (EC 2.6.1.83). Genes: dapL (Pan44_44680, A0A517SJV8)
  (2S,6S)-2,6-diaminopimelate + 2-oxoglutarate = (S)-2,3,4,5-tetrahydrodipicolinate + L-glutamate + H2O + H(+) [RHEA:23988]

Sub-pathway: DL-2,6-diaminopimelate from LL-2,6-diaminopimelate
Step 1 of 1: diaminopimelate epimerase (EC 5.1.1.7). Genes: dapF (Pan44_12130, A0A517SAN8)
  (2S,6S)-2,6-diaminopimelate = meso-2,6-diaminopimelate [RHEA:15393]

Sub-pathway: L-lysine from DL-2,6-diaminopimelate
Step 1 of 1: diaminopimelate decarboxylase (EC 4.1.1.20). Genes: lysA (Pan44_24830, A0A517SE91)
  meso-2,6-diaminopimelate + H(+) = L-lysine + CO2 [RHEA:15101]
